Root angle formation: elongation and curvature response

Organism: Triticum dicoccoides
Source: Plant Reactome R-TDI-9916190; GO: gravitropism (GO:0009630)

Inferred computationally, by protein orthology, from the curated rice pathway; names of forms and residue numbers follow that pathway's proteins.

Part of: Root gravitropism
Sub-pathways:
- Reactive oxygen species (ROS) homeostasis

Steps (the source gives no order; links and order are inferred where one step's product is used by another):

Reaction 1: transport of OsEGT2 from cytosol to nucleus
Reaction: Homologues of OsEGT2 [cytosol] → Homologues of OsEGT2 [nucleoplasm]
Where:
  Homologues of OsEGT2 = any of LOC119300619, LOC119307948
Followed by: step 4, step 5, step 6, step 2

Reaction 2: Oligomerization of OsEGT2
Reaction: 8 Homologues of OsEGT2 → EGT2TF complex
Location: nucleoplasm
Where:
  EGT2TF complex = complex of 8 Homologues of OsEGT2
Followed by: step 3

Reaction 3: Expression of OsDOS
Outputs: Homologues of OsDOS
Location: nucleoplasm
Negative regulators: EGT2TF complex
Where:
  Homologues of OsDOS = any of OsDOS (LOC119275068), OsDOS (TRIDC3AG013180)

Reaction 4: Interaction between OsEGT2 and OsHMT
Reaction: Homologues of OsEGT2 + Homologues of OsHMT → OsEGT2-OsHMT
Location: nucleoplasm
Where:
  Homologues of OsHMT = any of LOC119274434, LOC119266823
  OsEGT2-OsHMT = complex of Homologues of OsEGT2

Reaction 5: Interaction between OsEGT2 and OsGXM
Reaction: Homologues of OsEGT2 + Homologues of OsGXM → OsEGT2-OsGXM
Location: nucleoplasm
Where:
  Homologues of OsGXM = any of LOC119311210, TRIDC5AG046480, TRIDC7AG077730
  OsEGT2-OsGXM = complex of Homologues of OsEGT2, Homologues of OsGXM

Reaction 6: Interaction between OsEGT2 and OsOMT in nucleoplasm
Reaction: Homologues of OsEGT2 + Homologues of OsOMT → OsEGT2-OsOMT
Location: nucleoplasm
Where:
  Homologues of OsOMT = any of OsOMT (TRIDC4AG051820), OsOMT (LOC119270800), OsOMT (LOC119306746), OsOMT (LOC119319175), OsOMT (LOC119334749)
  OsEGT2-OsOMT = complex of Homologues of OsOMT, Homologues of OsEGT2

Reaction 7: Expression of OsDrAp2
Outputs: Homologues of OsDrAp2
Location: nucleoplasm
Where:
  Homologues of OsDrAp2 = any of LOC119348796, LOC119284893

Reaction 8: Interaction between OsEGT2 and OsOMT
Reaction: Homologues of OsEGT2 + Homologues of OsOMT → OsEGT2-OsOMT
Location: cytosol

Reaction 9: phosphorylation of OsEGT2
Reaction: Homologues of OsEGT2 + ATP → ADP + Homologues of OsEGT2-Phosphorylated + H+
Location: cytosol
Catalyst: Homologues of CPK3 [plasma membrane], obsolete calcium-dependent protein kinase activity
Where:
  Homologues of OsEGT2-Phosphorylated = any of phospho-TRIDC5AG015760 (LOC119300619), phospho-TRIDC5BG017750 (LOC119307948)
  phospho-TRIDC5AG015760 (LOC119300619): with O-phospho-L-serine
  phospho-TRIDC5BG017750 (LOC119307948): with O-phospho-L-serine
  Homologues of CPK3 = any of CPK3 (LOC119277481), CPK3 (LOC119269478)

Reaction 10: cell wall loosening by expansins
Reaction: Cell Wall Martix [plant-type cell wall] → XXXG xyloglucan [Golgi lumen] + (1,4-beta-D-glucan) [plant-type cell wall]
Catalyst: Expansins [extracellular region], structural constituent of cell wall
Where:
  XXXG xyloglucan = XXXG xylogulcan
  Expansins = any of Homologues of OsEXPA19, Homologues of OsEXPA20
  Homologues of OsEXPA19 = any of OsEXPA19 (LOC119293884), OsEXPA19 (TRIDC1AG059940), OsEXPA19 (LOC119291448), OsEXPA19 (LOC119288585), OsEXPA19 (TRIDC4BG047170), OsEXPA19 (LOC119288586), OsEXPA19 (LOC119288593), OsEXPA19 (LOC119289431), OsEXPA19 (TRIDC5BG078620), OsEXPA19 (LOC119288587), OsEXPA19 (TRIDC4BG047180)
  Homologues of OsEXPA20 = any of OsEXPA20 (LOC119288585), OsEXPA20 (LOC119293884), OsEXPA20 (LOC119288587), OsEXPA20 (TRIDC1AG059940), OsEXPA20 (TRIDC4BG047170), OsEXPA20 (LOC119288586), OsEXPA20 (LOC119289431), OsEXPA20 (LOC119288593), OsEXPA20 (TRIDC5BG078620), OsEXPA20 (LOC119291448), OsEXPA20 (TRIDC4BG047180)

Reaction 11: Expression of OsEGT1
Outputs: OsEGT1 (LOC119317581)
Location: nucleoplasm

Participating genes (sub-pathways included) (54): LOC119266823, LOC119269478, LOC119270800, LOC119274434, LOC119275068, LOC119277481, LOC119284893, LOC119285357, LOC119287800, LOC119288585, LOC119288586, LOC119288587, LOC119288593, LOC119289431, LOC119290733, LOC119291448, LOC119293884, LOC119300619, LOC119301604, LOC119306746, LOC119307948, LOC119309490, LOC119311210, LOC119317581, LOC119319175, LOC119328631, LOC119334749, LOC119336473, LOC119348796, LOC119366227, TRIDC1AG051190, TRIDC1AG059940, TRIDC1BG058390, TRIDC2AG014760, TRIDC2AG064440, TRIDC2BG017810, TRIDC2BG068760, TRIDC3AG013180, TRIDC3AG041520, TRIDC3BG046840, TRIDC4AG051820, TRIDC4AG058260, TRIDC4AG060670, TRIDC4BG047170, TRIDC4BG047180, TRIDC5AG015280, TRIDC5AG046480, TRIDC5BG016490, TRIDC5BG078620, TRIDC7AG010240, TRIDC7AG010390, TRIDC7AG039300, TRIDC7AG077730, TRIDC7BG031490
Oryza sativa Japonica Group genes: CPK13, CPK5, RBOHE, RBOHF